AGORA2 Helicobacter fennelliae NCTC13102: Unassigned
Organism: Helicobacter fennelliae NCTC13102
5 reactions and 3 genes.
Reactions are grouped by the subsystem they have in other AGORA2 strains.

1. Propanoate:CoA ligase (AMP-forming) irreversible
   ATP + proton + Propionate => Propinol adenylate + Diphosphate  (cytoplasm)
   Genes: DRZ97_RS00990

2. Propinol Adenylate:Coa Ligase (AMP-Forming) Ec:6.2.1.17 Ec:6.2.1.1
   Propinol adenylate + Coenzyme A <=> AMP + proton + Propanoyl-CoA  (cytoplasm)
   Genes: DRZ97_RS00990
   MetaNetX MNXR5630

3. ATP:(R)-Glycerate 3-Phosphotransferase Ec:2.7.1.31
   ATP + D-glycerate => 3-Phospho-D-glycerate + ADP + proton  (cytoplasm)
   Genes: DRZ97_RS04070
   MetaNetX MNXR2756

4. Isocitrate:NADP+ Oxidoreductase (Decarboxylating) Ec:1.1.1.42
   Isocitrate + Nicotinamide adenine dinucleotide phosphate <=> oxalatosuccinate(3-) + proton + Nicotinamide adenine dinucleotide phosphate - reduced  (cytoplasm)
   Genes: DRZ97_RS05895
   KEGG R01899; MetaNetX MNXR105340

5. Oxalosuccinate:NADP+ Oxidoreductase (Decarboxylating) Ec:1.1.1.42
   oxalatosuccinate(3-) + proton => 2-Oxoglutarate + Carbon dioxide  (cytoplasm)
   Genes: DRZ97_RS05895
   KEGG R00268; MetaNetX MNXR105305